# Kaladp0003s0054 targets

Organism: Kalanchoe laxiflora
Source: PlantRegMap
Method: promoter scan with the factor's binding motif, no further support

Genes with the motif in their promoter (541):
Kaladp0060s0416, Kaladp0457s0012, Kaladp0050s0323, Kaladp0018s0064, Kaladp0060s0068, Kaladp0099s0123, Kaladp0037s0511, Kaladp0045s0152, Kaladp0008s0701, Kaladp0005s0040, Kaladp0383s0009, Kaladp0011s0882, Kaladp0047s0223, Kaladp0076s0017, Kaladp0040s0313, Kaladp0809s0061, Kaladp0039s0649, Kaladp0382s0002, Kaladp0016s0090, Kaladp0048s0610, Kaladp0011s0497, Kaladp0036s0083, Kaladp0076s0248, Kaladp0100s0035, Kaladp0081s0168,
Kaladp0037s0231, Kaladp0074s0062, Kaladp0011s0942, Kaladp0040s0383, Kaladp0045s0134, Kaladp0095s0501, Kaladp0085s0117, Kaladp0001s0123, Kaladp0040s0647, Kaladp0566s0001, Kaladp0094s0061, Kaladp0095s0567, Kaladp0002s0036, Kaladp0026s0015, Kaladp0009s0058, Kaladp0011s0293, Kaladp0084s0068, Kaladp0045s0297, Kaladp0019s0031, Kaladp0045s0127, Kaladp0044s0064, Kaladp0040s0583, Kaladp0093s0127, Kaladp0048s0005, Kaladp0515s0141,
Kaladp0008s0365, Kaladp0093s0120, Kaladp0045s0005, Kaladp0889s0001, Kaladp0040s0130, Kaladp0027s0089, Kaladp0048s0077, Kaladp0045s0135, Kaladp0080s0123, Kaladp0053s0587, Kaladp0031s0117, Kaladp0076s0407, Kaladp0048s0074, Kaladp0039s0118, Kaladp0088s0035, Kaladp0008s0325, Kaladp0087s0144, Kaladp0053s0326, Kaladp0098s0177, Kaladp0048s0894, Kaladp0926s0029, Kaladp0045s0065, Kaladp0063s0043, Kaladp0041s0058, Kaladp0093s0045,
Kaladp0048s0779, Kaladp0039s0257, Kaladp0040s0359, Kaladp0058s0553, Kaladp0062s0191, Kaladp0058s0078, Kaladp0015s0112, Kaladp0076s0176, Kaladp1183s0001, Kaladp0047s0048, Kaladp0476s0021, Kaladp0674s0194, Kaladp0037s0406, Kaladp0036s0087, Kaladp0040s0738, Kaladp0024s0298, Kaladp0053s0090, Kaladp0048s0914, Kaladp0015s0176, Kaladp0017s0040, Kaladp0213s0003, Kaladp0075s0010, Kaladp0033s0220, Kaladp0076s0269, Kaladp0081s0262,
Kaladp0024s0522, Kaladp0007s0009, Kaladp0067s0092, Kaladp0034s0220, Kaladp0045s0122, Kaladp0551s0003, Kaladp0008s0005, Kaladp0068s0352, Kaladp0024s0965, Kaladp0042s0014, Kaladp0011s0457, Kaladp0095s0236, Kaladp0008s0368, Kaladp0024s0790, Kaladp0061s0023, Kaladp0095s0263, Kaladp0023s0043, Kaladp0158s0006, Kaladp0095s0240, Kaladp0071s0266, Kaladp0095s0241, Kaladp0032s0202, Kaladp0033s0323, Kaladp0068s0288, Kaladp1117s0006,
Kaladp0844s0025, Kaladp0101s0195, Kaladp0011s0347, Kaladp0476s0020, Kaladp0057s0074, Kaladp0011s0326, Kaladp0073s0124, Kaladp0024s0295, Kaladp0058s0265, Kaladp1324s0018, Kaladp0070s0036, Kaladp0878s0034, Kaladp0071s0268, Kaladp0003s0108, Kaladp0383s0002, Kaladp0072s0090, Kaladp0068s0267, Kaladp0055s0153, Kaladp0911s0016, Kaladp0053s0095, Kaladp0011s0471, Kaladp0093s0096, Kaladp0047s0222, Kaladp0001s0185, Kaladp0059s0239,
Kaladp0003s0143, Kaladp0044s0088, Kaladp0047s0113, Kaladp1222s0031, Kaladp0096s0108, Kaladp0011s0576, Kaladp0623s0002, Kaladp0046s0076, Kaladp0292s0012, Kaladp0011s0954, Kaladp0039s0017, Kaladp0071s0077, Kaladp0069s0027, Kaladp0087s0119, Kaladp0024s0525, Kaladp1183s0003, Kaladp0011s0005, Kaladp0607s0057, Kaladp0008s0757, Kaladp0809s0039, Kaladp0018s0245, Kaladp0006s0054, Kaladp0036s0271, Kaladp1222s0002, Kaladp0100s0091,
Kaladp0033s0205, Kaladp0030s0047, Kaladp0020s0072, Kaladp0011s0115, Kaladp0040s0253, Kaladp0045s0070, Kaladp0056s0056, Kaladp0043s0035, Kaladp0515s0170, Kaladp0094s0077, Kaladp0213s0002, Kaladp0008s0060, Kaladp0060s0294, Kaladp0515s0204, Kaladp0008s0157, Kaladp0035s0027, Kaladp0042s0056, Kaladp1153s0001, Kaladp0103s0016, Kaladp0011s0534, Kaladp0039s0647, Kaladp0070s0052, Kaladp0024s0586, Kaladp0750s0001, Kaladp0011s0406,
Kaladp0076s0426, Kaladp0024s0095, Kaladp0278s0019, Kaladp0069s0015, Kaladp0050s0251, Kaladp0008s0723, Kaladp0091s0107, Kaladp0071s0310, Kaladp0053s0660, Kaladp0067s0137, Kaladp0808s0017, Kaladp0045s0082, Kaladp0001s0073, Kaladp0863s0030, Kaladp0048s0414, Kaladp0018s0067, Kaladp0023s0064, Kaladp0048s0275, Kaladp0593s0001, Kaladp0081s0393, Kaladp0082s0062, Kaladp0011s1109, Kaladp0039s0599, Kaladp0002s0038, Kaladp0008s0510,
Kaladp0080s0034, Kaladp0044s0042, Kaladp0002s0069, Kaladp0053s0655, Kaladp0095s0612, Kaladp0839s0002, Kaladp0010s0225, Kaladp0001s0023, Kaladp0037s0433, Kaladp0046s0292, Kaladp0058s0338, Kaladp0032s0167, Kaladp0048s0477, Kaladp0977s0014, Kaladp0080s0122, Kaladp0030s0098, Kaladp0011s1061, Kaladp0036s0088, Kaladp0045s0224, Kaladp0045s0305, Kaladp0026s0014, Kaladp0024s0789, Kaladp0969s0001, Kaladp0093s0138, Kaladp0084s0099,
Kaladp0020s0176, Kaladp0068s0086, Kaladp0008s0208, Kaladp0351s0025, Kaladp0061s0037, Kaladp0070s0114, Kaladp0747s0014, Kaladp0016s0048, Kaladp0024s0002, Kaladp0039s0445, Kaladp0424s0004, Kaladp0019s0047, Kaladp0008s0070, Kaladp0058s0050, Kaladp0049s0018, Kaladp0114s0012, Kaladp0068s0076, Kaladp0048s0617, Kaladp0029s0085, Kaladp0574s0004, Kaladp0070s0151, Kaladp0008s0139, Kaladp0071s0030, Kaladp0045s0311, Kaladp0034s0228,
Kaladp0050s0007, Kaladp0039s0210, Kaladp0048s0861, Kaladp0057s0139, Kaladp0096s0056, Kaladp0058s0362, Kaladp0037s0142, Kaladp0061s0008, Kaladp0060s0259, Kaladp0034s0171, Kaladp0069s0060, Kaladp0094s0049, Kaladp0060s0190, Kaladp0766s0011, Kaladp0024s0200, Kaladp0077s0003, Kaladp0048s0428, Kaladp0053s0579, Kaladp0074s0076, Kaladp0011s1215, Kaladp0079s0070, Kaladp0033s0266, Kaladp0042s0059, Kaladp0020s0009, Kaladp0037s0459,
Kaladp0024s0226, Kaladp0095s0044, Kaladp0014s0027, Kaladp0045s0198, Kaladp0041s0057, Kaladp0040s0715, Kaladp0262s0007, Kaladp0048s0857, Kaladp0078s0028, Kaladp0011s0709, Kaladp0045s0469, Kaladp0018s0036, Kaladp0714s0001, Kaladp0015s0147, Kaladp0045s0467, Kaladp0091s0175, Kaladp0040s0401, Kaladp0084s0087, Kaladp0042s0222, Kaladp0068s0162, Kaladp0091s0045, Kaladp0080s0125, Kaladp0018s0212, Kaladp0037s0264, Kaladp0071s0208,
Kaladp1319s0042, Kaladp0095s0396, Kaladp0039s0433, Kaladp0098s0204, Kaladp1324s0019, Kaladp0008s0072, Kaladp0072s0005, Kaladp0032s0090, Kaladp0027s0060, Kaladp0022s0124, Kaladp0024s0536, Kaladp0071s0093, Kaladp0067s0163, Kaladp0048s0711, Kaladp0046s0172, Kaladp0095s0544, Kaladp0058s0336, Kaladp0040s0063, Kaladp0033s0335, Kaladp0043s0222, Kaladp0101s0044, Kaladp0057s0017, Kaladp0095s0818, Kaladp0076s0172, Kaladp0020s0083,
Kaladp0058s0335, Kaladp0088s0094, Kaladp0101s0290, Kaladp0011s0226, Kaladp0055s0091, Kaladp0756s0005, Kaladp0023s0089, Kaladp0872s0014, Kaladp0008s0123, Kaladp0055s0403, Kaladp0039s0341, Kaladp0070s0178, Kaladp0047s0109, Kaladp0026s0016, Kaladp0520s0018, Kaladp0081s0064, Kaladp0054s0021, Kaladp0012s0078, Kaladp0030s0070, Kaladp0060s0094, Kaladp0057s0101, Kaladp0008s0286, Kaladp0101s0055, Kaladp0076s0145, Kaladp0748s0042,
Kaladp0008s0488, Kaladp0045s0525, Kaladp0067s0223, Kaladp0490s0004, Kaladp0071s0257, Kaladp0694s0001, Kaladp0024s0616, Kaladp0076s0171, Kaladp0040s0333, Kaladp0095s0414, Kaladp0040s0579, Kaladp0011s0740, Kaladp0026s0076, Kaladp0072s0089, Kaladp0048s0687, Kaladp0032s0133, Kaladp0027s0043, Kaladp0067s0150, Kaladp0038s0104, Kaladp0062s0010, Kaladp0101s0216, Kaladp0515s0218, Kaladp0476s0007, Kaladp0008s0758, Kaladp0082s0179,
Kaladp0034s0089, Kaladp0033s0275, Kaladp0053s0615, Kaladp0024s0190, Kaladp0075s0062, Kaladp0092s0120, Kaladp0152s0018, Kaladp0079s0034, Kaladp0630s0061, Kaladp0024s0407, Kaladp0076s0043, Kaladp0037s0289, Kaladp0048s0389, Kaladp0101s0001, Kaladp0048s0238, Kaladp0008s0181, Kaladp0103s0006, Kaladp0005s0062, Kaladp0087s0019, Kaladp0102s0117, Kaladp0011s0578, Kaladp0026s0150, Kaladp0002s0087, Kaladp0042s0111, Kaladp0099s0008,
Kaladp0011s0848, Kaladp0020s0192, Kaladp0071s0388, Kaladp0032s0029, Kaladp0073s0028, Kaladp0039s0336, Kaladp0046s0136, Kaladp0028s0101, Kaladp0047s0100, Kaladp0030s0111, Kaladp0016s0148, Kaladp0032s0337, Kaladp0004s0007, Kaladp0042s0338, Kaladp0045s0440, Kaladp0024s0398, Kaladp0009s0015, Kaladp0607s0006, Kaladp0080s0113, Kaladp0066s0074, Kaladp0844s0013, Kaladp0039s0418, Kaladp0486s0006, Kaladp0011s0219, Kaladp0081s0063,
Kaladp0051s0088, Kaladp0102s0034, Kaladp1117s0002, Kaladp0091s0182, Kaladp0027s0061, Kaladp0058s0476, Kaladp0002s0122, Kaladp0092s0101, Kaladp0016s0072, Kaladp0047s0101, Kaladp0083s0070, Kaladp0095s0399, Kaladp0011s0981, Kaladp0008s0834, Kaladp0024s0334, Kaladp0339s0001, Kaladp0031s0056, Kaladp0068s0174, Kaladp0075s0009, Kaladp0056s0153, Kaladp0032s0338, Kaladp0418s0033, Kaladp0232s0002, Kaladp0071s0098, Kaladp0048s0960,
Kaladp0024s0613, Kaladp0042s0351, Kaladp0087s0013, Kaladp0038s0020, Kaladp0037s0155, Kaladp0060s0195, Kaladp0011s0484, Kaladp0060s0003, Kaladp0040s0384, Kaladp0012s0053, Kaladp0036s0126, Kaladp0630s0013, Kaladp0098s0126, Kaladp0033s0296, Kaladp0039s0755, Kaladp1116s0005, Kaladp0101s0310, Kaladp0809s0011, Kaladp0032s0111, Kaladp0018s0020, Kaladp0067s0266, Kaladp1250s0002, Kaladp0340s0001, Kaladp0032s0077, Kaladp0424s0003,
Kaladp0095s0529, Kaladp0020s0136, Kaladp0008s0703, Kaladp0039s0414, Kaladp0016s0324, Kaladp0059s0113, Kaladp1207s0004, Kaladp0059s0016, Kaladp0087s0187, Kaladp0004s0001, Kaladp0580s0001, Kaladp1144s0007, Kaladp0006s0011, Kaladp0085s0028, Kaladp0036s0029, Kaladp0095s0625, Kaladp0010s0019, Kaladp0048s0613, Kaladp0040s0046, Kaladp0081s0401, Kaladp0048s0270, Kaladp0079s0087, Kaladp0011s0496, Kaladp0085s0090, Kaladp0050s0245,
Kaladp0082s0009, Kaladp0099s0130, Kaladp0053s0557, Kaladp0096s0141, Kaladp0863s0005, Kaladp0047s0211, Kaladp0024s0213, Kaladp0047s0244, Kaladp0048s0879, Kaladp0016s0170, Kaladp0042s0148, Kaladp0057s0041, Kaladp0101s0205, Kaladp0093s0029, Kaladp0001s0159, Kaladp0015s0090
